# Protein translocation > nucleus > nucleocytoplasmic transport > Ran-activating protein (Ran-GAP)

Organism: Triticum dicoccoides
Source: MapMan bin assignment (PLAZA 5.0)

Genes assigned to this bin (4):
- LOC119272738 (RAN GTPase-activating protein 2-like)
- LOC119277903 (RAN GTPase-activating protein 2-like)
- LOC119279001 (RAN GTPase-activating protein 2-like)
- LOC119343328 (RAN GTPase-activating protein 2-like)

Identifier: 23.5.1.4
Parent bin: Protein translocation > nucleus > nucleocytoplasmic transport
